# Solute transport > carrier-mediated transport > DMT superfamily > UmamiT-type solute transporter

Organism: Ostreococcus lucimarinus
Source: MapMan bin assignment (Mercator4 X4, Ensembl Plants 39)

Genes assigned to this bin (2):
- OSTLU_17672 (DMT family transporter: drug/metabolite)
- OSTLU_5328 (DMT family transporter: drug/metabolite)

Identifier: 24.2.1.5
Parent bin: Solute transport > carrier-mediated transport > DMT superfamily
